Galactose metabolism in Malikia granosa

Class: Carbohydrate metabolism. Proteins placed by automatic annotation (unreviewed entries).

Member: UDP-glucose 4-epimerase (EC 5.1.3.2). Genes: galE (C6P64_14810, A0A2S9K1Q0)
  UDP-alpha-D-glucose = UDP-alpha-D-galactose [RHEA:22168]
